Glycine biosynthesis in Deinococcus maricopensis DSM 21211

Class: Amino-acid biosynthesis. Proteins placed by automatic annotation (unreviewed entries).

Sub-pathway: glycine from L-serine
Step 1 of 1: glycine hydroxymethyltransferase (EC 2.1.2.1). Genes: glyA (Deima_2426, E8UAH5)
  (6R)-5,10-methylene-5,6,7,8-tetrahydrofolate + glycine + H2O = (6S)-5,6,7,8-tetrahydrofolate + L-serine [RHEA:15481]
